TCA cycle in Maridesulfovibrio salexigens DSM 2638

Genome GCF_000023445.1 (Thermodesulfobacteriota); 10 of 16 orthologous groups present.

- GltA, Citrate synthase (COG0372; EC 2.3.3.16): DESAL_RS04145 (WP_015850712.1, 429 aa)
- AcnA, Aconitase A (COG1048; EC 4.2.1.3): DESAL_RS01155 (WP_012765818.1, 638 aa)
- Icd, Isocitrate dehydrogenase (COG0538; EC 1.1.1.42): DESAL_RS05490 (WP_157046924.1, 381 aa)
- LeuB, Isocitrate dehydrogenase (COG0473; EC 1.1.1.42): DESAL_RS07945 (WP_015851465.1, 355 aa)
- SucD, Succinyl-CoA synthetase, alpha subunit (COG0074; EC 6.2.1.5): DESAL_RS10260 (WP_015851921.1, 698 aa)
- SucC, Succinyl-CoA synthetase, beta subunit (COG0045; EC 6.2.1.5): DESAL_RS10260 (WP_015851921.1, 698 aa)
- SdhA, Succinate dehydrogenase, flavoprotein subunit (COG1053; EC 1.3.5.1): DESAL_RS01180 (WP_012765823.1, 663 aa), DESAL_RS03625 (WP_015850606.1, 617 aa)
- SdhB/FrdB, Succinate dehydrogenase, Fe-S protein subunit (COG0479; EC 1.3.5.1): DESAL_RS03630 (WP_015850607.1, 245 aa)
- TtdA, Fumarate hydratase class I, N-terminal domain (COG1951; EC 4.2.1.2): DESAL_RS03635 (WP_015850608.1, 279 aa)
- FumA, Fumarate hydratase class I, C-terminal domain (COG1838; EC 4.2.1.2): DESAL_RS03640 (WP_015850609.1, 185 aa)
Not found in this genome: AcnB (COG1049), IcdM (COG2838), SucA (COG0567), FumC (COG0114), Mdh (COG0039), AllD (COG2055)
